Vancomycin resistance - Agromyces badenianii
KEGG pathway agm01502
Organism: Agromyces badenianii (Prokaryotes > Bacteria > Actinomycetota > Agromyces)
Derived from the reference map by orthology, which does not show that the pathway is active here.
Only part of this genome's gene assignments is listed here.
Class: Human Diseases > Drug resistance: antimicrobial

[Genes]
* DCE93_06370: phospho-N-acetylmuramoyl-pentapeptide-transferase [K01000; EC 2.7.8.13]
* alr (DCE93_11370): alanine racemase [K01775; EC 5.1.1.1]
* DCE93_09095: D-alanine--D-alanine ligase [K01921; EC 6.3.2.4]
* DCE93_14320: D-alanine--D-alanine ligase [K01921; EC 6.3.2.4]
* DCE93_06365: UDP-N-acetylmuramoylalanyl-D-glutamate--2,6-diaminopimelate ligase [K01929; EC 6.3.2.10]
* murG (DCE93_06385): undecaprenyldiphospho-muramoylpentapeptide beta-N-acetylglucosaminyltransferase [K02563; EC 2.4.1.227]
* DCE93_01145: hypothetical protein [K07260; EC 3.4.17.14]
